One subsystem of 16bestgem Heterosigma akashiwo, a genome-scale metabolic model of Heterosigma akashiwo: 6 reactions and 3 genes.

reaction | equation | compartment | EC | gene rule | PMID
(Lea)-dependent (alpha-3/4)-fucosyltransferase | GDP-β-L-fucose + a type 1 histo-blood group antigen precursor disaccharide → a Lewis a epitope + GDP + H+ | cytosol | - | (H_akashiwo_Contig71_25_1) or (H_akashiwo_Contig1089_4_1) | -
RXN-18234 | GDP-β-L-fucose + a type 1 histo-blood group antigen precursor disaccharide → an H type 1 histo-blood group antigen + GDP + H+ | cytosol | - | H_akashiwo_Contig2849_6_1 | -
RXN-18252 | GDP-β-L-fucose + an H type 1 histo-blood group antigen → a Lewis b epitope + GDP + H+ | cytosol | - | (H_akashiwo_Contig71_25_1) or (H_akashiwo_Contig1089_4_1) | -
RXN-18246 | GDP-β-L-fucose + a B type 1 histo-blood group antigen → a B (Lewis b) histo-blood group epitope + GDP + H+ | cytosol | - | (H_akashiwo_Contig71_25_1) or (H_akashiwo_Contig1089_4_1) | -
RXN-18247 | GDP-β-L-fucose + an A type 1 histo-blood group antigen → an N-acetyl-α-D-galactosaminyl-(1,3)[α-L-fucosyl-(1,2)]-β-D-galactosyl-(1,3)-[α-L-fucosyl-(1,4)]-N-acetyl-β-D-glucosamine-(1→protein] + GDP + H+ | cytosol | - | (H_akashiwo_Contig71_25_1) or (H_akashiwo_Contig1089_4_1) | -
RXN-18257 | GDP-β-L-fucose + an N-acetyl-α-neuraminyl-(2→3)-β-D-galactosyl-(1→3)-N-acetyl-β-D-glucosaminyl-R → a sialyl-Lewis a epitope + GDP + H+ | cytosol | - | (H_akashiwo_Contig71_25_1) or (H_akashiwo_Contig1089_4_1) | -

Genes: H_akashiwo_Contig71_25_1, H_akashiwo_Contig1089_4_1, H_akashiwo_Contig2849_6_1

Subsystem: ABH and Lewis epitopes biosynthesis from type 1 precursor disaccharide